Co-factor and vitamine metabolism > thiamine > hydroxymethylpyrimidine kinase;Co-factor and vitamine metabolism
Chlamydomonas reinhardtii, MapMan bin assignment (MapMan 3, JGI v5.5)

Parent bin: Co-factor and vitamine metabolism > thiamine

Genes assigned to this bin (1):
- CHLRE_08g365600v5 (uncharacterized protein)
